Organism: Trueperella bialowiezensis. Proteins placed by automatic annotation (unreviewed entries).

Sub-pathway: 1-deoxy-D-xylulose 5-phosphate from D-glyceraldehyde 3-phosphate and pyruvate
Step 1 of 1: 1-deoxy-D-xylulose-5-phosphate synthase (EC 2.2.1.7). Genes: dxs (NCTC13354_00184, A0A448PC15)
  D-glyceraldehyde 3-phosphate + pyruvate + H(+) = 1-deoxy-D-xylulose 5-phosphate + CO2 [RHEA:12605]

Pathway: 1-deoxy-D-xylulose 5-phosphate biosynthesis (metabolic intermediate biosynthesis) in Trueperella bialowiezensis.
